A KEGG organism pathway
Organism: Clostridium cadaveris (Prokaryotes > Bacteria > Clostridia > Clostridium)
The steps and any description are KEGG's general ones. This genome's genes are matched to them by orthology.

## Reactions
* O-1-Alk-1-enyl-2-acyl-sn-glycero-3-phosphoethanolamine => 1-Alkenyl-2-acylglycerol. O-1-Alk-1-enyl-2-acyl-sn-glycero-3-phosphoethanolamine + H2O <=> 1-Alkenyl-2-acylglycerol + Ethanolamine phosphate (R07381, EC 3.1.4.3). Catalysed by phospholipase C: KQH81_02160.
* Acylglycerone phosphate => O-Alkylglycerone phosphate. Acylglycerone phosphate + Long-chain alcohol <=> O-Alkylglycerone phosphate + Long-chain acid anion (R04311, EC 2.5.1.26). Catalysed by alkyldihydroxyacetonephosphate synthase: KQH81_03770.

Name of this pathway: Ether lipid metabolism - Clostridium cadaveris
KEGG pathway ccaa00565
Class: Metabolism > Lipid metabolism
